Pathway: DNA replication - Shewanella psychropiezotolerans
KEGG pathway spsh03030
Organism: Shewanella psychropiezotolerans (Prokaryotes > Bacteria > other Gammaproteobacteria > Shewanella)
Derived from the reference map by orthology, which does not show that the pathway is active here.
Only part of this genome's gene assignments is listed here.
Class: Genetic Information Processing > Replication and repair

A complex network of interacting proteins and enzymes is required for DNA replication. Generally, DNA replication follows a multistep enzymatic pathway. At the DNA replication fork, a DNA helicase (DnaB or MCM complex) precedes the DNA synthetic machinery and unwinds the duplex parental DNA in cooperation with the SSB or RPA. On the leading strand, replication occurs continuously in a 5 to 3 direction, whereas on the lagging strand, DNA replication occurs discontinuously by synthesis and joining of short Okazaki fragments. In prokaryotes, the leading strand replication apparatus consists of a DNA polymerase (pol III core), a sliding clamp (beta), and a clamp loader (gamma delta complex). The DNA primase (DnaG) is needed to form RNA primers. Normally, during replication of the lagging-strand DNA template, an RNA primer is removed either by an RNase H or by the 5 to 3 exonuclease activity of DNA pol I, and the DNA ligase joins the Okazaki fragments. In eukaryotes, three DNA polymerases (alpha, delta, and epsilon) have been identified. DNA primase forms a permanent complex with DNA polymerase alpha. PCNA and RFC function as a clamp and a clamp loader. FEN 1 and RNase H1 remove the RNA from the Okazaki fragments and DNA ligase I joins the DNA.

Genes:
* ligA (FM037_11040): NAD-dependent DNA ligase LigA [K01972; EC 6.5.1.2]
* dnaB (FM037_02890): replicative DNA helicase [K02314; EC 5.6.2.3]
* FM037_05805: DNA primase [K02316; EC 2.7.7.101]
* polA (FM037_00510): DNA polymerase I [K02335; EC 2.7.7.7]
* dnaE (FM037_20105): DNA polymerase III subunit alpha [K02337; EC 2.7.7.7]
* dnaN (FM037_00010): DNA polymerase III subunit beta [K02338; EC 2.7.7.7]
* FM037_22760: DNA polymerase III subunit chi [K02339; EC 2.7.7.7]
* holA (FM037_06260): DNA polymerase III subunit delta [K02340; EC 2.7.7.7]
* holB (FM037_16840): DNA polymerase III subunit delta' [K02341; EC 2.7.7.7]
* FM037_11190: 3'-5' exonuclease [K02342; EC 2.7.7.7]
* FM037_12525: 3'-5' exonuclease [K02342; EC 2.7.7.7]
* dnaQ (FM037_15640): DNA polymerase III subunit epsilon [K02342; EC 2.7.7.7]
* FM037_18000: DNA polymerase III subunit gamma\/tau [K02343; EC 2.7.7.7]
* FM037_24165: single-strand DNA-binding protein [K03111]
* rnhA (FM037_15645): ribonuclease HI [K03469; EC 3.1.26.4]
* FM037_19560: ribonuclease HI [K03469; EC 3.1.26.4]
* rnhB (FM037_20110): ribonuclease HII [K03470; EC 3.1.26.4]
